One subsystem of EMBL GEMs Gynuella sunshinyii YC6258, a genome-scale metabolic model of Gynuella sunshinyii YC6258: 4 reactions and 4 genes.
The model file names no subsystems; reactions are grouped by the subsystem or pathway that their identifiers have in BiGG, VMH, KEGG or MetaCyc, so a group may be only a fragment of its pathway.

1. Acyl Carrier Protein Synthase, EC 3.6.1.-
   CoA + H2O -> 2 H+ + Pantetheine 4'-phosphate + Adenosine 3',5'-bisphosphate  (cytosol)
   Genes: WP_044618064.1

2. Oxygen Independent coproporphyrinogen-III oxidase
   2 S-Adenosyl-L-methionine + Coproporphyrinogen III + 2 NADPH + 2 Ferredoxin (oxidized form 4:2) -> 2 CO2 + 2 5'-Deoxyadenosine + 2 H+ + 2 L-Methionine + 2 NADP+ + Protoporphyrinogen IX + 2 Ferredoxin (reduced form 4:2)  (cytosol)
   Genes: WP_082070613.1

3. Protoporphyrinogen oxidase (anaerobic, menaquinone)
   3 Menaquinone 8 + Protoporphyrinogen IX -> 3 Menaquinol 8 + Protoporphyrin  (cytosol)
   Genes: WP_044618859.1

4. Phosphopantothenate-cysteine ligase, EC 6.3.2.5
   D-4'-Phosphopantothenate + CTP + L-Cysteine -> N-((R)-4-Phosphopantothenoyl)-L-cysteine + CDP + H+ + Phosphate  (cytosol)
   Genes: WP_044619733.1

Subsystem: Vitamins and Cofactor Biosynthesis